Organism: Rattus norvegicus (translated from human by orthology)
Evidence: text mining, prediction, high-throughput screens or automatic expansion of pathway diagrams; not curated as such by hand

Text-mined or predicted regulation:
Transcription factors without a cited paper, each regulates transcription of [this gene product]: A0A8I5ZJF5, A0A8I6AE94, A6IQQ6, A6KCI3, Elk1, Etv1, Six5 [ReMap, DoRothEA confidence D]; A0A8I5ZMQ8, E2f4, Egr1, Esr1, Ets1, Fos [PAZAR, DoRothEA confidence D]; Thap1 [JASPAR, ReMap, DoRothEA confidence C]

Target: Pidd1
Identifier: M0R797